(R)-pantothenate biosynthesis in Dyella telluris

Class: Cofactor biosynthesis. Proteins placed by automatic annotation (unreviewed entries).

Sub-pathway: (R)-pantoate from 3-methyl-2-oxobutanoate
Step 1 of 2: 3-methyl-2-oxobutanoate hydroxymethyltransferase (EC 2.1.2.11). Genes: panB (H8F01_03880, A0A7G8Q696)
  (6R)-5,10-methylene-5,6,7,8-tetrahydrofolate + 3-methyl-2-oxobutanoate + H2O = 2-dehydropantoate + (6S)-5,6,7,8-tetrahydrofolate [RHEA:11824]
Step 2 of 2: 2-dehydropantoate 2-reductase (EC 1.1.1.169). Genes: H8F01_12260 (A0A7G8PZF6), panE (H8F01_15495, A0A7G8Q137)
  (R)-pantoate + NADP(+) = 2-dehydropantoate + NADPH + H(+) [RHEA:16233]

Sub-pathway: beta-alanine from L-aspartate
Step 1 of 1: aspartate 1-decarboxylase (EC 4.1.1.11). Genes: panD (H8F01_03870, A0A7G8Q694)
  L-aspartate + H(+) = beta-alanine + CO2 [RHEA:19497]

Sub-pathway: (R)-pantothenate from (R)-pantoate and beta-alanine
Step 1 of 1: pantoate--beta-alanine ligase (AMP-forming) (EC 6.3.2.1). Genes: panC (H8F01_03875, A0A7G8Q695)
  (R)-pantoate + beta-alanine + ATP = (R)-pantothenate + AMP + diphosphate + H(+) [RHEA:10912]
